# Lysine biosynthesis - Candidatus Cloacimonas acidaminovorans
KEGG pathway caci00300
Organism: Candidatus Cloacimonas acidaminovorans (Prokaryotes > Bacteria > Cloacimonadota > Cloacimonas)
Genes are placed on KEGG's reference pathway by orthology. The organism may not use every step.
Class: Metabolism > Amino acid metabolism

[Lysine biosynthesis, acetyl-DAP pathway, aspartate => lysine (module M00525, partly present)]
(1) L-Aspartate => 4-Phospho-L-aspartate. ATP + L-Aspartate <=> ADP + 4-Phospho-L-aspartate (R00480, EC 2.7.2.4). Catalysed by aspartate kinase: lysC (CLOAM0441).
(2) 4-Phospho-L-aspartate => L-Aspartate 4-semialdehyde. L-Aspartate 4-semialdehyde + Orthophosphate + NADP+ <=> 4-Phospho-L-aspartate + NADPH + H+ (R02291, EC 1.2.1.11). Catalysed by aspartate-semialdehyde dehydrogenase: asd (CLOAM0633).
(3) L-Aspartate 4-semialdehyde => (2S,4S)-4-Hydroxy-2,3,4,5-tetrahydrodipicolinate. L-Aspartate 4-semialdehyde + Pyruvate <=> (2S,4S)-4-Hydroxy-2,3,4,5-tetrahydrodipicolinate + H2O (R10147, EC 4.3.3.7). Catalysed by 4-hydroxy-tetrahydrodipicolinate synthase: dapA (CLOAM0032).
(4) (2S,4S)-4-Hydroxy-2,3,4,5-tetrahydrodipicolinate => 2,3,4,5-Tetrahydrodipicolinate. 2,3,4,5-Tetrahydrodipicolinate + NAD+ + H2O <=> (2S,4S)-4-Hydroxy-2,3,4,5-tetrahydrodipicolinate + NADH + H+ (R04198, EC 1.17.1.8). Catalysed by 4-hydroxy-tetrahydrodipicolinate reductase: dapB (CLOAM0281). Alternatively: 2,3,4,5-Tetrahydrodipicolinate + NADP+ + H2O <=> (2S,4S)-4-Hydroxy-2,3,4,5-tetrahydrodipicolinate + NADPH + H+ (R04199, EC 1.17.1.8). Catalysed by 4-hydroxy-tetrahydrodipicolinate reductase: dapB.
(5) 2,3,4,5-Tetrahydrodipicolinate => N-Acetyl-L-2-amino-6-oxopimelate. Reaction R04364. No gene is listed for this step.
(6) N-Acetyl-L-2-amino-6-oxopimelate => N6-Acetyl-LL-2,6-diaminoheptanedioate. Reaction R04467. No gene is listed for this step.
(7) N6-Acetyl-LL-2,6-diaminoheptanedioate <=> LL-2,6-Diaminoheptanedioate. N6-Acetyl-LL-2,6-diaminoheptanedioate + H2O <=> Acetate + LL-2,6-Diaminoheptanedioate (R02733, EC 3.5.1.47). Catalysed by N-acetyldiaminopimelate deacetylase: CLOAM0632.
(8) LL-2,6-Diaminoheptanedioate <=> meso-2,6-Diaminoheptanedioate (R02735, EC 5.1.1.7). Catalysed by diaminopimelate epimerase: dapF (CLOAM0282).
(9) meso-2,6-Diaminoheptanedioate => L-Lysine. meso-2,6-Diaminoheptanedioate <=> L-Lysine + CO2 (R00451, EC 4.1.1.20). Catalysed by diaminopimelate decarboxylase: lysA (CLOAM1785).

[Further reactions]
- 2-Oxoadipate <=> L-2-Aminoadipate. L-2-Aminoadipate + 2-Oxoglutarate <=> 2-Oxoadipate + L-Glutamate (R01939, EC 2.6.1.39). Catalysed by 2-aminoadipate transaminase: CLOAM0299, CLOAM0729.
- 2,3,4,5-Tetrahydrodipicolinate => N-Succinyl-2-L-amino-6-oxoheptanedioate. Succinyl-CoA + 2,3,4,5-Tetrahydrodipicolinate + H2O <=> CoA + N-Succinyl-2-L-amino-6-oxoheptanedioate (R04365, EC 2.3.1.117). Catalysed by 2,3,4,5-tetrahydropyridine-2,6-dicarboxylate N-succinyltransferase: dapD (CLOAM1024).
- meso-2,6-Diaminoheptanedioate => UDP-N-acetylmuramoyl-L-alanyl-gamma-D-glutamyl-meso-2,6-diaminopimelate. ATP + UDP-N-acetylmuramoyl-L-alanyl-D-glutamate + meso-2,6-Diaminoheptanedioate <=> ADP + Orthophosphate + UDP-N-acetylmuramoyl-L-alanyl-gamma-D-glutamyl-meso-2,6-diaminopimelate (R02788, EC 6.3.2.13). Catalysed by MurE/MurF fusion protein: CLOAM0786.
- UDP-N-acetylmuramoyl-L-alanyl-gamma-D-glutamyl-meso-2,6-diaminopimelate => UDP-N-acetylmuramoyl-L-alanyl-D-glutamyl-6-carboxy-L-lysyl-D-alanyl-D-alanine. ATP + UDP-N-acetylmuramoyl-L-alanyl-gamma-D-glutamyl-meso-2,6-diaminopimelate + D-Alanyl-D-alanine <=> ADP + Orthophosphate + UDP-N-acetylmuramoyl-L-alanyl-D-glutamyl-6-carboxy-L-lysyl-D-alanyl-D-alanine (R04617, EC 6.3.2.10). Catalysed by MurE/MurF fusion protein: CLOAM0786.
